Organism: Musa acuminata
Source: MapMan bin assignment (PLAZA 5.0)

GAUT1:GAUT7 galacturonosyltransferase heterodimer (8):
Ma09_g24740, Ma11_g23340, Ma05_g07300, Ma08_g09120, Ma11_g14050, Ma10_g04860, Ma07_g18890, Ma02_g01920

Methyltransferase (2):
Ma05_g22470, Ma11_g03150

Methyltransferase (4):
Ma10_g13880, Ma03_g18720, Ma06_g16700, Ma11_g22620

MapMan bin: Cell wall organisation > pectin > homogalacturonan > biosynthesis
Identifier: 21.3.1.1
Parent bin: Cell wall organisation > pectin > homogalacturonan
Child terms with annotated genes: Cell wall organisation > pectin > homogalacturonan > biosynthesis > GAUT1:GAUT7 galacturonosyltransferase heterodimer (8); Cell wall organisation > pectin > homogalacturonan > biosynthesis > methyltransferase (QUA) (2); Cell wall organisation > pectin > homogalacturonan > biosynthesis > methyltransferase (CGR) (4)
